# RNA processing > organelle machinery > RNA modification > A-to-I RNA editing

Organism: Chlamydomonas reinhardtii
Source: MapMan bin assignment (PLAZA 5.0)

RNA processing > organelle machinery > RNA modification > A-to-I RNA editing > chloroplast-tRNA adenosine deaminase (1):
- CHLRE_13g573300v5 (uncharacterized protein)

Identifier: 16.11.3.4
Parent bin: RNA processing > organelle machinery > RNA modification
Child terms with annotated genes: RNA processing > organelle machinery > RNA modification > A-to-I RNA editing > chloroplast-tRNA adenosine deaminase (1)
